5-methoxycarbonylmethyl-2-thiouridine-tRNA biosynthesis in Hesseltinella vesiculosa

Class: tRNA modification. Proteins placed by automatic annotation (unreviewed entries).

Member: tRNA carboxymethyluridine synthase (EC 2.3.1.311). Genes: DM01DRAFT_1407714 (A0A1X2GGU7)
  uridine(34) in tRNA + acetyl-CoA + S-adenosyl-L-methionine + H2O = 5-(carboxymethyl)uridine(34) in tRNA + 5'-deoxyadenosine + L-methionine + CoA + 2 H(+) [RHEA:61020]
Other members. Genes: DM01DRAFT_1170759 (A0A1X2G583), NCS6 (DM01DRAFT_1326616, A0A1X2G8R5), DM01DRAFT_1320069 (A0A1X2GLX7), DM01DRAFT_1333747 (A0A1X2GNM1), DM01DRAFT_1331587 (A0A1X2GVU8), DM01DRAFT_1331702 (A0A1X2GW31), URM1 (DM01DRAFT_1403043, A0A1X2GWV9)
